# Coenzyme metabolism > molybdenum cofactor biosynthesis > modification > molybdopterin sulfurase (ABA3)

Organism: Musa acuminata
Source: MapMan bin assignment (PLAZA 5.0)

Genes assigned to this bin (1):
- Ma08_g06800

Identifier: 7.1.4.1
Parent bin: Coenzyme metabolism > molybdenum cofactor biosynthesis > modification
